RNA biosynthesis > RNA polymerase I-dependent transcription > TFIf basal transcription factor heterodimer > small subunit
Hordeum vulgare, MapMan bin assignment (PLAZA 5.0)

Identifier: 15.2.5.1
Parent bin: RNA biosynthesis > RNA polymerase I-dependent transcription > TFIf basal transcription factor heterodimer

Genes assigned to this bin (1):
- Horvu_MOREX_3H01G236300
